# Nutrient uptake > nitrogen assimilation > nitrate uptake system > nitrate transceptor (NRT1.1)

Organism: Solanum lycopersicum
Source: MapMan bin assignment (PLAZA 5.0)

Genes assigned to this bin (3):
- LOC101249671 (protein NRT1/ PTR FAMILY 6.3)
- LOC101254502 (protein NRT1/ PTR FAMILY 6.3)
- LOC101265846 (protein NRT1/ PTR FAMILY 6.3)

Identifier: 25.1.2.1
Parent bin: Nutrient uptake > nitrogen assimilation > nitrate uptake system
